Organism: [Clostridium] scindens ATCC 35704. Proteins placed by automatic annotation (unreviewed entries).

Member: aldose 1-epimerase (EC 5.1.3.3). Genes: mro (HDCHBGLK_03553, A0A494WX17)
  alpha-D-glucose = beta-D-glucose [RHEA:10264]

Pathway: hexose metabolism (carbohydrate metabolism) in [Clostridium] scindens ATCC 35704.
